Tricarboxylic acid cycle in Nocardia cerradoensis

Class: Carbohydrate metabolism. Proteins placed by automatic annotation (unreviewed entries).

Sub-pathway: succinyl-CoA from 2-oxoglutarate (dehydrogenase route)
Step 1 of 1: dihydrolipoyllysine-residue succinyltransferase (EC 2.3.1.61); oxoglutarate dehydrogenase (succinyl-transferring) (EC 1.2.4.2). Genes: kgd (B7C42_06526, A0A231GXL7)
  N(6)-[(R)-dihydrolipoyl]-L-lysyl-[protein] + succinyl-CoA = N(6)-[(R)-S(8)-succinyldihydrolipoyl]-L-lysyl-[protein] + CoA [RHEA:15213]
  N(6)-[(R)-lipoyl]-L-lysyl-[protein] + 2-oxoglutarate + H(+) = N(6)-[(R)-S(8)-succinyldihydrolipoyl]-L-lysyl-[protein] + CO2 [RHEA:12188]

Sub-pathway: succinate from succinyl-CoA (ligase route)
Step 1 of 1: succinate--CoA ligase (ADP-forming) (EC 6.2.1.5); succinate--CoA ligase (GDP-forming) (EC 6.2.1.4). Genes: sucC (B7C42_06081, A0A231GYR3), sucD_2 (B7C42_06082, A0A231GYS2)
  succinate + ATP + CoA = succinyl-CoA + ADP + phosphate [RHEA:17661]
  GTP + succinate + CoA = succinyl-CoA + GDP + phosphate [RHEA:22120]

Sub-pathway: fumarate from succinate (eukaryal route)
Step 1 of 1: succinate dehydrogenase (EC 1.3.5.1). Genes: sdhA_3 (B7C42_02433, A0A231H8X6)
  a quinone + succinate = fumarate + a quinol [RHEA:40523]

Sub-pathway: (S)-malate from fumarate
Step 1 of 1: fumarate hydratase (EC 4.2.1.2). Genes: fumC (B7C42_05486, A0A231H0B2)
  (S)-malate = fumarate + H2O [RHEA:12460]

Sub-pathway: oxaloacetate from (S)-malate (quinone route)
Step 1 of 1: malate dehydrogenase (quinone) (EC 1.1.5.4). Genes: mqo (B7C42_00735, A0A231HF80)
  (S)-malate + a quinone = a quinol + oxaloacetate [RHEA:46012]

Sub-pathway: isocitrate from oxaloacetate
Step 1 of 2: citrate synthase (unknown stereospecificity) (EC 2.3.3.16); citrate (Si)-synthase (EC 2.3.3.1). Genes: prpC (B7C42_04247, A0A231H3D6), gltA2 (B7C42_03463, A0A231H737)
  oxaloacetate + acetyl-CoA + H2O = citrate + CoA + H(+) [RHEA:16845]
Step 2 of 2: aconitate hydratase (EC 4.2.1.3); 2-methylisocitrate dehydratase (EC 4.2.1.99). Genes: acnA (B7C42_02211, A0A231HAR4)
  citrate = D-threo-isocitrate [RHEA:10336]
  (2S,3R)-3-hydroxybutane-1,2,3-tricarboxylate = 2-methyl-cis-aconitate + H2O [RHEA:17941]

Not placed at a step:
Other members. Genes: prpC1 (B7C42_03583, A0A231H5B9)
